Carbon fixation in photosynthetic organisms - Bacillus cytotoxicus
KEGG pathway bcy00710
Organism: Bacillus cytotoxicus (Prokaryotes > Bacteria > Bacilli > Bacillus)
Genes are placed on KEGG's reference pathway by orthology. The organism may not use every step.
Class: Metabolism > Energy metabolism

Reductive pentose phosphate cycle (Calvin cycle) (module M00165, partly present):
1. CO2 + D-Ribulose 1,5-bisphosphate => 3-Phospho-D-glycerate. Reaction R00024. No gene is listed for this step.
2. 3-Phospho-D-glycerate => 3-Phospho-D-glyceroyl phosphate. ATP + 3-Phospho-D-glycerate <=> ADP + 3-Phospho-D-glyceroyl phosphate (R01512, EC 2.7.2.3). Catalysed by phosphoglycerate kinase: Bcer98_3681.
3. 3-Phospho-D-glyceroyl phosphate => D-Glyceraldehyde 3-phosphate. D-Glyceraldehyde 3-phosphate + Orthophosphate + NAD+ <=> 3-Phospho-D-glyceroyl phosphate + NADH + H+ (R01061, EC 1.2.1.12, 1.2.1.59). Catalysed by glyceraldehyde 3-phosphate dehydrogenase (phosphorylating): Bcer98_3682; glyceraldehyde-3-phosphate dehydrogenase (NAD(P)+) (phosphorylating): Bcer98_3268. Alternatively: D-Glyceraldehyde 3-phosphate + Orthophosphate + NADP+ <=> 3-Phospho-D-glyceroyl phosphate + NADPH + H+ (R01063, EC 1.2.1.59). Catalysed by glyceraldehyde-3-phosphate dehydrogenase (NAD(P)+) (phosphorylating): Bcer98_3268.
4. D-Glyceraldehyde 3-phosphate <=> Glycerone phosphate (R01015, EC 5.3.1.1). Catalysed by triosephosphate isomerase (TIM): Bcer98_3680.
5. D-Glyceraldehyde 3-phosphate + Glycerone phosphate => D-Fructose 1,6-bisphosphate. D-Fructose 1,6-bisphosphate <=> Glycerone phosphate + D-Glyceraldehyde 3-phosphate (R01068, EC 4.1.2.13). Catalysed by fructose-bisphosphate aldolase, class II: Bcer98_3856.
6. D-Fructose 1,6-bisphosphate => D-Fructose 6-phosphate. D-Fructose 1,6-bisphosphate + H2O <=> D-Fructose 6-phosphate + Orthophosphate (R00762, EC 3.1.3.11). Catalysed by fructose-1,6-bisphosphatase II: Bcer98_3560, Bcer98_3854.
7. D-Fructose 6-phosphate + D-Glyceraldehyde 3-phosphate <=> D-Erythrose 4-phosphate + D-Xylulose 5-phosphate (R01067, EC 2.2.1.1). Catalysed by transketolase: Bcer98_2336.
8. D-Erythrose 4-phosphate + Glycerone phosphate => Sedoheptulose 1,7-bisphosphate. Sedoheptulose 1,7-bisphosphate <=> Glycerone phosphate + D-Erythrose 4-phosphate (R01829, EC 4.1.2.13). Catalysed by fructose-bisphosphate aldolase, class II: Bcer98_3856.
9. From the product of step 7: D-Erythrose 4-phosphate + D-Fructose 6-phosphate => Sedoheptulose 7-phosphate + D-Glyceraldehyde 3-phosphate. Sedoheptulose 7-phosphate + D-Glyceraldehyde 3-phosphate <=> D-Erythrose 4-phosphate + D-Fructose 6-phosphate (R08575, EC 2.2.1.2). Catalysed by transaldolase: Bcer98_0565.
10. From the product of step 8: Sedoheptulose 1,7-bisphosphate => Sedoheptulose 7-phosphate. Reaction R01845. No gene is listed for this step.
11. Sedoheptulose 7-phosphate + D-Glyceraldehyde 3-phosphate <=> D-Ribose 5-phosphate + D-Xylulose 5-phosphate (R01641, EC 2.2.1.1). Catalysed by transketolase: Bcer98_2336.
12. D-Ribose 5-phosphate <=> D-Ribulose 5-phosphate (R01056, EC 5.3.1.6). Catalysed by ribose 5-phosphate isomerase B: Bcer98_3837.
13. From the product of step 11: D-Xylulose 5-phosphate => D-Ribulose 5-phosphate. D-Ribulose 5-phosphate <=> D-Xylulose 5-phosphate (R01529, EC 5.1.3.1). Catalysed by ribulose-phosphate 3-epimerase: Bcer98_2512.
14. D-Ribulose 5-phosphate => D-Ribulose 1,5-bisphosphate. Reaction R01523. No gene is listed for this step.

Further reactions:
Oxaloacetate => (S)-Malate. (S)-Malate + NAD+ <=> Oxaloacetate + NADH + H+ (R00342, EC 1.1.1.37). Catalysed by malate dehydrogenase: Bcer98_3276.
Oxaloacetate => Phosphoenolpyruvate. ATP + Oxaloacetate <=> ADP + Phosphoenolpyruvate + CO2 (R00341, EC 4.1.1.49). Catalysed by phosphoenolpyruvate carboxykinase (ATP): Bcer98_3438.
